Pathway: Alanine, aspartate and glutamate metabolism - Tunturiibacter gelidiferens
KEGG pathway tgi00250
Organism: Tunturiibacter gelidiferens (Prokaryotes > Bacteria > Acidobacteriota > Tunturiibacter)
Derived from the reference map by orthology, which does not show that the pathway is active here.
Only part of this genome's gene assignments is listed here.
Class: Metabolism > Amino acid metabolism

Reactions
- L-Glutamine => Ammonia + L-Glutamate. L-Glutamine + H2O <=> L-Glutamate + Ammonia (R00256, EC 3.5.1.2, 6.3.5.5). Catalysed by carbamoyl-phosphate synthase large subunit: carB (RBB81_16110); carbamoyl-phosphate synthase small subunit: carA (RBB81_16120); phosphoribosylformylglycinamidine synthase subunit PurQ / glutaminase: purQ (RBB81_17335).
- L-Glutamine => Carbamoyl phosphate. 2 ATP + L-Glutamine + HCO3- + H2O <=> 2 ADP + Orthophosphate + L-Glutamate + Carbamoyl phosphate (R00575, EC 6.3.5.5). Catalysed by carbamoyl-phosphate synthase large subunit: carB; carbamoyl-phosphate synthase small subunit: carA.
- L-Glutamine => 5-Phosphoribosylamine. 5-Phosphoribosylamine + Diphosphate + L-Glutamate <=> L-Glutamine + 5-Phospho-alpha-D-ribose 1-diphosphate + H2O (R01072, EC 2.4.2.14). Catalysed by amidophosphoribosyltransferase: purF (RBB81_03570).
- (S)-1-Pyrroline-5-carboxylate <=> L-Glutamate. (S)-1-Pyrroline-5-carboxylate + NAD+ + 2 H2O <=> L-Glutamate + NADH + H+ (R00707, EC 1.2.1.88). Catalysed by 1-pyrroline-5-carboxylate dehydrogenase: pruA (RBB81_14450).
- (S)-1-Pyrroline-5-carboxylate <=> L-Glutamate. (S)-1-Pyrroline-5-carboxylate + NADP+ + 2 H2O <=> L-Glutamate + NADPH + H+ (R00708, EC 1.2.1.88). Catalysed by 1-pyrroline-5-carboxylate dehydrogenase: pruA.
- Pyruvate => L-Alanine. L-Alanine + NAD+ + H2O <=> Pyruvate + Ammonia + NADH + H+ (R00396, EC 1.4.1.1). Catalysed by alanine dehydrogenase: ald (RBB81_22490).
- L-Aspartate => Oxaloacetate. L-Aspartate + H2O + Oxygen <=> Oxaloacetate + Ammonia + Hydrogen peroxide (R00357, EC 1.4.3.16). Catalysed by L-aspartate oxidase: nadB (RBB81_10910).
- L-Aspartate <=> L-Asparagine. ATP + L-Aspartate + L-Glutamine + H2O <=> AMP + Diphosphate + L-Asparagine + L-Glutamate (R00578, EC 6.3.5.4). Catalysed by asparagine synthase (glutamine-hydrolysing): asnB (RBB81_03190), RBB81_20945.
- N6-(1,2-Dicarboxyethyl)-AMP => Fumarate. N6-(1,2-Dicarboxyethyl)-AMP <=> Fumarate + AMP (R01083, EC 4.3.2.2). Catalysed by adenylosuccinate lyase: purB (RBB81_11430).
- L-Aspartate => N-(L-Arginino)succinate. ATP + L-Citrulline + L-Aspartate <=> AMP + Diphosphate + N-(L-Arginino)succinate (R01954, EC 6.3.4.5). Catalysed by argininosuccinate synthase: argG (RBB81_18195).
- N-(L-Arginino)succinate => Fumarate. N-(L-Arginino)succinate <=> Fumarate + L-Arginine (R01086, EC 4.3.2.1). Catalysed by argininosuccinate lyase: argH (RBB81_18210).
